Organism: Tripterygium wilfordii
Source: MapMan bin assignment (PLAZA 5.0)

UDP-dependent glycosyl transferase (2):
TWI15G1039, TWI15G0330

3-hydroxylase (3):
TWI14G1231, TWI81G0690, TWI81G0413

MapMan bin: Phytohormone action > salicylic acid > conjugation and degradation
Identifier: 11.8.3
Parent bin: Phytohormone action > salicylic acid
Child terms with annotated genes: Phytohormone action > salicylic acid > conjugation and degradation > UDP-dependent glycosyl transferase (2); Phytohormone action > salicylic acid > conjugation and degradation > salicylic acid 3-hydroxylase (DLO) (3)
